Organism: Flavobacterium caeni. Proteins placed by automatic annotation (unreviewed entries).

Member: tRNA (guanine(46)-N(7))-methyltransferase (EC 2.1.1.33). Genes: trmB (SAMN02927903_01460, A0A1G5G6L8)
  guanosine(46) in tRNA + S-adenosyl-L-methionine = N(7)-methylguanosine(46) in tRNA + S-adenosyl-L-homocysteine [RHEA:42708]

Pathway: N(7)-methylguanine-tRNA biosynthesis (trna modification) in Flavobacterium caeni.
